1-deoxy-D-xylulose 5-phosphate biosynthesis in Polynucleobacter meluiroseus

Class: Metabolic intermediate biosynthesis. Proteins placed by automatic annotation (unreviewed entries).

Sub-pathway: 1-deoxy-D-xylulose 5-phosphate from D-glyceraldehyde 3-phosphate and pyruvate
Step 1 of 1: 1-deoxy-D-xylulose-5-phosphate synthase (EC 2.2.1.7). Genes: dxs (SAMN06295945_0347, A0A240DXV2)
  D-glyceraldehyde 3-phosphate + pyruvate + H(+) = 1-deoxy-D-xylulose 5-phosphate + CO2 [RHEA:12605]
